RNA degradation - Candidatus Phytoplasma australasiaticum subsp. australasiaticum
KEGG pathway pphs03018
Organism: Candidatus Phytoplasma australasiaticum subsp. australasiaticum (Prokaryotes > Bacteria > Mycoplasmatota > Phytoplasma)
The steps and any description are KEGG's general ones. This genome's genes are matched to them by orthology.
Only part of this genome's gene assignments is listed here.
Class: Genetic Information Processing > Folding, sorting and degradation

The correct processing, quality control and turnover of cellular RNA molecules are critical to many aspects in the expression of genetic information. In eukaryotes, two major pathways of mRNA decay exist and both pathways are initiated by poly(A) shortening of the mRNA. In the 5' to 3' pathway, this is followed by decapping which then permits the 5' to 3' exonucleolytic degradation of transcripts. In the 3' to 5' pathway, the exosome, a large multisubunit complex, plays a key role. The exosome exists in archaeal cells, too. In bacteria, endoribonuclease E, a key enzyme involved in RNA decay and processing, organizes a protein complex called degradosome. RNase E or R interacts with the phosphate-dependent exoribonuclease polynucleotide phosphorylase, DEAD-box helicases, and additional factors in the RNA-degrading complex.

## Genes
- H7685_000500: polyribonucleotide nucleotidyltransferase [K00962; EC 2.7.7.8]
- dnaK (H7685_001775): molecular chaperone DnaK [K04043]
- groL (H7685_000035): chaperonin GroEL [K04077; EC 5.6.1.7]
- H7685_000280: DEAD\/DEAH box helicase [K05592; EC 5.6.2.7]
- rny (H7685_000065): ribonucrease Y [K18682; EC 3.1.-.-]
